Tyrosine metabolism in Arhodomonas aquaeolei DSM 8974
Subsystem of EMBL GEMs Arhodomonas aquaeolei DSM 8974, a genome-scale metabolic model of Arhodomonas aquaeolei DSM 8974. It holds 6 reactions and 8 genes.
The model file names no subsystems; reactions are grouped by the subsystem or pathway that their identifiers have in BiGG, VMH, KEGG or MetaCyc, so a group may be only a fragment of its pathway.

1. 4 Hydroxyphenylpyruvateoxygen oxidoreductase (34HPPOR), EC 1.13.11.27
   3-(4-Hydroxyphenyl)pyruvate + O2 → CO2 + Homogentisate  (cytosol)
   Genes: WP_018717943.1

2. Homogentisateoxygen 1 2 oxidoreductase  decyclizing (HGNTOR), EC 1.13.11.5
   O2 + Homogentisate → H+ + 4 Maleylacetoacetate  (cytosol)
   Genes: WP_018717404.1

3. Maleylacetoacetate isomerase (MACACI), EC 5.2.1.2
   4 Maleylacetoacetate → 4 Fumarylacetoacetate  (cytosol)
   Genes: WP_018717407.1

4. Fumarylacetoacetase (FUMAC), EC 3.7.1.2
   H2O + 4 Fumarylacetoacetate → Acetoacetate + Fumarate + H+  (cytosol)

5. 2-hydroxyhepta-2,4-diene-1,7-dioate isomerase (HHDDI)
   2-Hydroxyhepta-2-4-dienedioate ⇌ 2-Oxohept-3-ene-1,7-dioate  (cytosol)
   Genes: WP_018717398.1 or WP_018718112.1 or WP_018718113.1 or WP_018719464.1

6. 2-oxo-hept-3-ene-1,7-dioate hydratase (OHEDH), EC 4.2.1.-
   H2O + 2-Oxohept-3-ene-1,7-dioate → 2,4-Dihydroxyhept-2-enedioate  (cytosol)
   Genes: WP_018718111.1

Genes: WP_018717943.1, WP_018717404.1, WP_018717398.1, WP_018718112.1, WP_018718113.1, WP_018719464.1, WP_018717407.1, WP_018718111.1